Mycolic acid biosynthesis - Rhodophyticola porphyridii
KEGG pathway rpoh00074
Organism: Rhodophyticola porphyridii (Prokaryotes > Bacteria > Alphaproteobacteria > Rhodophyticola)
Projected from a reference pathway through KEGG orthologs, so not all of it need apply to this organism.
Only part of this genome's gene assignments is listed here.
Class: Metabolism > Lipid metabolism

[Reactions]
* Apo-[acyl-carrier protein] => Acyl-carrier protein. CoA + Apo-[acyl-carrier protein] <=> Adenosine 3',5'-bisphosphate + Acyl-carrier protein (R01625, EC 2.7.8.7). Catalysed by holo-[acyl-carrier protein] synthase: acpS (ABWH90_00510).
